Organism: Domibacillus epiphyticus. Proteins placed by automatic annotation (unreviewed entries).

Sub-pathway: UDP-N-acetyl-alpha-D-glucosamine from N-acetyl-alpha-D-glucosamine 1-phosphate
Step 1 of 1: UDP-N-acetylglucosamine diphosphorylase (EC 2.7.7.23); glucosamine-1-phosphate N-acetyltransferase (EC 2.3.1.157). Genes: glmU (BTO28_10170, A0A1V2A772)
  N-acetyl-alpha-D-glucosamine 1-phosphate + UTP + H(+) = UDP-N-acetyl-alpha-D-glucosamine + diphosphate [RHEA:13509]
  alpha-D-glucosamine 1-phosphate + acetyl-CoA = N-acetyl-alpha-D-glucosamine 1-phosphate + CoA + H(+) [RHEA:13725]

Pathway: UDP-N-acetyl-alpha-D-glucosamine biosynthesis (nucleotide-sugar biosynthesis) in Domibacillus epiphyticus.
